Organism: Sphingobium indicum UT26S. Proteins placed by automatic annotation (unreviewed entries).

Member: acyl phosphate:glycerol-3-phosphate acyltransferase (EC 2.3.1.275). Genes: ygiH (SJA_C1-17180, D4Z1S0)
  an acyl phosphate + sn-glycerol 3-phosphate = a 1-acyl-sn-glycero-3-phosphate + phosphate [RHEA:34075]
Member: phosphate acyltransferase (EC 2.3.1.274). Genes: plsX (SJA_C1-32380, D4Z640)
  a fatty acyl-[ACP] + phosphate = an acyl phosphate + holo-[ACP] [RHEA:42292]

Pathway: phospholipid metabolism (lipid metabolism) in Sphingobium indicum UT26S.
